A KEGG organism pathway
Organism: Variovorax sp. PMC12 (Prokaryotes > Bacteria > Betaproteobacteria > Variovorax)
Genes are placed on KEGG's reference pathway by orthology. The organism may not use every step.

Genes:
  C4F17_24830: RNA pyrophosphohydrolase [K08311; EC 3.6.1.-]
  C4F17_11525: ribonuclease E/G [K08300; EC 3.1.26.12]
  C4F17_00820: phosphopyruvate hydratase [K01689; EC 4.2.1.11]
  pnp (C4F17_08900): polyribonucleotide nucleotidyltransferase [K00962; EC 2.7.7.8]
  C4F17_09855: RNA helicase [K11927; EC 5.6.2.7]
  C4F17_17140: RNA helicase [K11927; EC 5.6.2.7]
  C4F17_30930: ATP-dependent helicase [K11927; EC 5.6.2.7]
  rnr (C4F17_06645): ribonuclease R [K12573; EC 3.1.13.1]
  recQ (C4F17_18070): DNA helicase RecQ [K03654; EC 5.6.2.4]
  C4F17_28870: recombinase RecQ [K03654; EC 5.6.2.4]
  rho (C4F17_03480): transcription termination factor Rho [K03628]
  C4F17_00020: molecular chaperone DnaK [K04043]
  groL (C4F17_13550): chaperonin GroEL [K04077; EC 5.6.1.7]
  C4F17_03070: RNA-binding protein Hfq [K03666]
  ppk1 (C4F17_03410): polyphosphate kinase 1 [K00937; EC 2.7.4.1]
  ppk2 (C4F17_25975): polyphosphate kinase 2 [K22468; EC 2.7.4.34]
  C4F17_11065: polynucleotide adenylyltransferase PcnB [K00970; EC 2.7.7.19]

The pathway described above: RNA degradation - Variovorax sp. PMC12
KEGG pathway vam03018
Class: Genetic Information Processing > Folding, sorting and degradation
